A KEGG organism pathway
Organism: Loktanella salsilacus (Prokaryotes > Bacteria > Alphaproteobacteria > Loktanella)
Projected from a reference pathway through KEGG orthologs, so not all of it need apply to this organism.

Reaction sequence 1 (genes listed for only part of it)
1) Malonyl-[acyl-carrier protein] => Malonyl-[acp] methyl ester. Reaction R09543. No gene is listed for this step.
2) Malonyl-[acp] methyl ester => 3-Ketoglutaryl-[acp] methyl ester. Malonyl-[acp] methyl ester + Malonyl-[acyl-carrier protein] <=> 3-Ketoglutaryl-[acp] methyl ester + CO2 + Acyl-carrier protein (R10115, EC 2.3.1.179, 2.3.1.41). Catalysed by 3-oxoacyl-[acyl-carrier-protein] synthase I: KBK07_03215; 3-oxoacyl-[acyl-carrier-protein] synthase II: fabF (KBK07_08510).
3) 3-Ketoglutaryl-[acp] methyl ester => 3-Hydroxyglutaryl-[acp] methyl ester. 3-Ketoglutaryl-[acp] methyl ester + NADPH + H+ <=> 3-Hydroxyglutaryl-[acp] methyl ester + NADP+ (R10116, EC 1.1.1.100). Catalysed by 3-oxoacyl-[acyl-carrier protein] reductase: KBK07_04140, KBK07_04145, fabG (KBK07_08520), KBK07_08840, KBK07_00440.
4) 3-Hydroxyglutaryl-[acp] methyl ester => Enoylglutaryl-[acp] methyl ester. 3-Hydroxyglutaryl-[acp] methyl ester <=> Enoylglutaryl-[acp] methyl ester + H2O (R10117, EC 4.2.1.59). Catalysed by 3-hydroxyacyl-[acyl-carrier-protein] dehydratase: fabZ (KBK07_06750).
5) Enoylglutaryl-[acp] methyl ester => Glutaryl-[acp] methyl ester. Enoylglutaryl-[acp] methyl ester + NADPH + H+ <=> Glutaryl-[acp] methyl ester + NADP+ (R10118, EC 1.3.1.10). Catalysed by enoyl-[acyl-carrier protein] reductase I: KBK07_03210, fabI (KBK07_05970), fabI (KBK07_06120).
6) Glutaryl-[acp] methyl ester => 3-Ketopimeloyl-[acp] methyl ester. Glutaryl-[acp] methyl ester + Malonyl-[acyl-carrier protein] <=> 3-Ketopimeloyl-[acp] methyl ester + CO2 + Acyl-carrier protein (R10119, EC 2.3.1.179, 2.3.1.41). Catalysed by 3-oxoacyl-[acyl-carrier-protein] synthase I: KBK07_03215; 3-oxoacyl-[acyl-carrier-protein] synthase II: fabF.
7) 3-Ketopimeloyl-[acp] methyl ester => 3-Hydroxypimeloyl-[acp] methyl ester. 3-Ketopimeloyl-[acp] methyl ester + NADPH + H+ <=> 3-Hydroxypimeloyl-[acp] methyl ester + NADP+ (R10120, EC 1.1.1.100). Catalysed by 3-oxoacyl-[acyl-carrier protein] reductase: KBK07_04140, KBK07_04145, fabG, KBK07_08840, KBK07_00440.
8) 3-Hydroxypimeloyl-[acp] methyl ester => Enoylpimeloyl-[acp] methyl ester. 3-Hydroxypimeloyl-[acp] methyl ester <=> Enoylpimeloyl-[acp] methyl ester + H2O (R10121, EC 4.2.1.59). Catalysed by 3-hydroxyacyl-[acyl-carrier-protein] dehydratase: fabZ.
9) Enoylpimeloyl-[acp] methyl ester => Pimeloyl-[acyl-carrier protein] methyl ester. Enoylpimeloyl-[acp] methyl ester + NADPH + H+ <=> Pimeloyl-[acyl-carrier protein] methyl ester + NADP+ (R10122, EC 1.3.1.10). Catalysed by enoyl-[acyl-carrier protein] reductase I: KBK07_03210, fabI.
10) Pimeloyl-[acyl-carrier protein] methyl ester => Pimeloyl-[acyl-carrier protein]. Reaction R09725. No gene is listed for this step.

Further reactions
* Biotin => Biotinyl-5'-AMP. ATP + Biotin <=> Diphosphate + Biotinyl-5'-AMP (R01074, EC 6.3.4.15). Catalysed by BirA family transcriptional regulator, biotin operon repressor / biotin---[acetyl-CoA-carboxylase] ligase: KBK07_08910.
* Biotinyl-5'-AMP => Holo-[carboxylase]. Biotinyl-5'-AMP + Apo-[carboxylase] <=> AMP + Holo-[carboxylase] (R05145, EC 6.3.4.15). Catalysed by BirA family transcriptional regulator, biotin operon repressor / biotin---[acetyl-CoA-carboxylase] ligase: KBK07_08910.

The pathway described above: Biotin metabolism - Loktanella salsilacus
KEGG pathway lsal00780
Class: Metabolism > Metabolism of cofactors and vitamins
